A KEGG organism pathway
Organism: Acholeplasma hippikon (Prokaryotes > Bacteria > Mycoplasmatota > Acholeplasma)
Derived from the reference map by orthology, which does not show that the pathway is active here.
Only part of this genome's gene assignments is listed here.

Reactions:
  Coproporphyrinogen III => Protoporphyrinogen IX. Coproporphyrinogen III + 2 S-Adenosyl-L-methionine <=> Protoporphyrinogen IX + 2 CO2 + 2 L-Methionine + 2 5'-Deoxyadenosine (R06895, EC 1.3.98.3). Catalysed by oxygen-independent coproporphyrinogen III oxidase: hemN (NCTC10172_00370).

Name of this pathway: Porphyrin metabolism - Acholeplasma hippikon
KEGG pathway ahk00860
Class: Metabolism > Metabolism of cofactors and vitamins
